One subsystem of AGORA2 Cutibacterium acnes PA 15 2 L1, a genome-scale metabolic model of Cutibacterium acnes PA 15 2 L1, version 2.01: 3 reactions and 2 genes.

1. Dimethylallyltranstransferase, EC 2.5.1.1
   Dimethylallyl diphosphate + Isopentenyl diphosphate => Geranyl diphosphate + Diphosphate  (cytosol)
   Genes: unknown genes and Cutibacterium_acnes_PA_15_2_L1__.RAST.CDS.810 and unknown gene

2. Geranyltranstransferase, EC 2.5.1.10
   Geranyl diphosphate + Isopentenyl diphosphate => Farnesyl diphosphate + Diphosphate  (cytosol)
   Genes: Cutibacterium_acnes_PA_15_2_L1__.RAST.CDS.2006 or unknown genes and Cutibacterium_acnes_PA_15_2_L1__.RAST.CDS.810 and unknown gene)

3. Farnesyltranstransferase, EC 2.5.1.29
   Farnesyl diphosphate + Isopentenyl diphosphate => 2-trans,6-trans,10-trans-geranylgeranyl diphosphate(3-) + Diphosphate  (cytosol)
   Genes: Cutibacterium_acnes_PA_15_2_L1__.RAST.CDS.2006 or Cutibacterium_acnes_PA_15_2_L1__.RAST.CDS.810

Genes: Cutibacterium_acnes_PA_15_2_L1__.RAST.CDS.810, Cutibacterium_acnes_PA_15_2_L1__.RAST.CDS.2006

Subsystem: Cholesterol metabolism